Cytoskeleton organisation > microtubular network > microtubule dynamics > microtubule (MT) plus-end-tracking
Oropetium thomaeum, MapMan bin assignment (PLAZA 5.0)

Identifier: 20.1.5.1
Parent bin: Cytoskeleton organisation > microtubular network > microtubule dynamics
Child terms with annotated genes: Cytoskeleton organisation > microtubular network > microtubule dynamics > microtubule (MT) plus-end-tracking > MT plus-end-tracking protein (EB1) (3); Cytoskeleton organisation > microtubular network > microtubule dynamics > microtubule (MT) plus-end-tracking > MT plus-end-tracking protein (GPT) (1); Cytoskeleton organisation > microtubular network > microtubule dynamics > microtubule (MT) plus-end-tracking > MT plus-end-tracking protein (SPR1) (4)

Cytoskeleton organisation > microtubular network > microtubule dynamics > microtubule (MT) plus-end-tracking > MT plus-end-tracking protein (EB1) (3):
Ot_Chr1_g27397, Ot_Chr10_gn30102, Ot_Chr6_g01845

Cytoskeleton organisation > microtubular network > microtubule dynamics > microtubule (MT) plus-end-tracking > MT plus-end-tracking protein (GPT) (1):
Ot_Chr7_g13446

Cytoskeleton organisation > microtubular network > microtubule dynamics > microtubule (MT) plus-end-tracking > MT plus-end-tracking protein (SPR1) (4):
Ot_Chr10_g25589, Ot_Chr10_gn30245, Ot_Chr4_g25108, Ot_Chr6_gn36981
